Coenzyme metabolism > iron-sulfur cluster assembly machinery > mitochondrial ISC system > export machinery > transport protein (ATM)
Chara braunii, MapMan bin assignment (PLAZA 5.0)

Identifier: 7.11.2.3.1
Parent bin: Coenzyme metabolism > iron-sulfur cluster assembly machinery > mitochondrial ISC system > export machinery

Genes assigned to this bin (2):
- CBR_g31918
- CBR_g866
